superpathway of sucrose and starch metabolism I (non-photosynthetic tissue)

Organism: Zostera marina
Source: ZmarinaCyc enzyme list, placed on PMN pathways by enzyme name (computationally predicted pathway/genome database)

Identifier: PWYQT-4466
Sub-pathways: starch biosynthesis; sucrose degradation III (sucrose invertase)
Evidence in the reference record: computational

Reactions in order:
1. α-D-glucose 6-phosphate <=> β-D-glucose 6-phosphate (EC 5.1.3.15; GLUCOSE-6-PHOSPHATE-1-EPIMERASE-RXN; spontaneous)
   enzyme: D-glucose 6-phosphate 1-epimerase, encoded by Zosma03g18980, Zosma04g00930, Zosma02g11490, Zosma04g06810, Zosma06g06400, Zosma02g22810, Zosma03g00510
2. UDP-α-D-glucose + diphosphate <=> α-D-glucopyranose 1-phosphate + UTP + H+ (EC 2.7.7.64, 2.7.7.9; GLUC1PURIDYLTRANS-RXN)
   no enzyme is linked to this step in the database
[starch biosynthesis]
3. β-D-fructofuranose 6-phosphate <=> α-D-glucose 6-phosphate (EC 5.3.1.9; PGLUCISOM-RXN)
   enzyme: glucose-6-phosphate isomerase, encoded by Zosma06g02560, Zosma01g07270
4. D-glucopyranose 6-phosphate <=> α-D-glucopyranose 1-phosphate (EC 5.4.2.2; PHOSPHOGLUCMUT-RXN)
   enzyme: phosphoglucomutase, encoded by Zosma05g08730, Zosma01g13330, Zosma06g02250, Zosma06g02270, Zosma06g05180
5. H+ + α-D-glucopyranose 1-phosphate + ATP => ADP-α-D-glucose + diphosphate (EC 2.7.7.27; GLUC1PADENYLTRANS-RXN)
   enzyme: glucose-1-phosphate adenylyltransferase, encoded by Zosma03g29020, Zosma01g37510, Zosma06g06450, Zosma01g03710, Zosma04g26960
6. ADP-α-D-glucose + a (1→4)-α-D-glucan => ADP + a (1→4)-α-D-glucan (EC 2.4.1.21; GLYCOGENSYN-RXN)
   enzyme: glycogen synthase, encoded by Zosma04g08740, Zosma06g17190, Zosma06g29650
7. a (1→4)-α-D-glucan => a (1,6)-α-D-glucosyl-(1,4)-α-glucan (EC 2.4.1.18; RXN-14371)
   enzyme: 1,4-alpha-glucan branching enzyme, encoded by Zosma03g17270, Zosma06g05960, Zosma490g00010
8. n (1,6)-α-D-glucosyl-(1,4)-α-glucan + n H2O => n maltooligosaccharide + n (1,6)-α-D-glucosyl-(1,4)-α-glucan (EC 3.2.1.68; RXN-14380)
   enzyme: Isoamylase, encoded by Zosma01g13880, Zosma04g19980, Zosma03g06960
9. n (1,6)-α-D-glucosyl-(1,4)-α-glucan => n amylopectin (RXN-14374; location: chloroplast stroma)
   no enzyme is linked to this step in the database
10. ADP-α-D-glucose + n (1→4)-α-D-glucan => ADP + n α-amylose (EC 2.4.1.242; RXN-14378)
   no enzyme is linked to this step in the database
   follows step 6
11. n α-amylose => n amylopectin (EC 2.4.1.18; RXN-14372)
   no enzyme is linked to this step in the database
12. n amylopectin + α-amylose => n starch (RXN-14373)
   no enzyme is linked to this step in the database
   follows step 10, 9
[sucrose degradation III (sucrose invertase)]
13. sucrose + H2O => β-D-fructofuranose + D-glucopyranose (EC 3.2.1.26, 3.2.1.48; 3.2.1.48-RXN)
   no enzyme is linked to this step in the database
14. D-glucopyranose + ATP => D-glucopyranose 6-phosphate + ADP + H+ (EC 2.7.1.1, 2.7.1.2; GLUCOKIN-RXN)
   enzyme: hexokinase, encoded by Zosma04g07920, Zosma04g07930, Zosma03g34120, Zosma01g40010, Zosma02g25910
15. β-D-fructofuranose + ATP => H+ + β-D-fructofuranose 6-phosphate + ADP (EC 2.7.1.4; FRUCTOKINASE-RXN)
   enzyme: fructokinase, encoded by Zosma05g05150, Zosma02g06400, Zosma02g15040, Zosma04g14260, Zosma06g24090
   follows step 13

Genes (38): Zosma03g18980, Zosma04g00930, Zosma02g11490, Zosma04g06810, Zosma06g06400, Zosma02g22810, Zosma03g00510, Zosma06g02560, Zosma01g07270, Zosma05g08730, Zosma01g13330, Zosma06g02250, Zosma06g02270, Zosma06g05180, Zosma03g29020, Zosma01g37510, Zosma06g06450, Zosma01g03710, Zosma04g26960, Zosma04g08740, Zosma06g17190, Zosma06g29650, Zosma03g17270, Zosma06g05960, Zosma490g00010, Zosma01g13880, Zosma04g19980, Zosma03g06960, Zosma04g07920, Zosma04g07930, Zosma03g34120, Zosma01g40010, Zosma02g25910, Zosma05g05150, Zosma02g06400, Zosma02g15040, Zosma04g14260, Zosma06g24090
